GAS8-AS1
Organism: Homo sapiens
Evidence: text mining, prediction, high-throughput screens or automatic expansion of pathway diagrams; not curated as such by hand
Identifier: O95177
Protein name: Uncharacterized protein GAS8-AS1

Text-mined or predicted regulation:
1. Transcription factors without a cited paper, each regulates transcription of GAS8-AS1: ZEB1 [ENCODE-proximal]